A KEGG organism pathway
Organism: Oscillibacter hominis (Prokaryotes > Bacteria > Clostridia > Oscillibacter)
Projected from a reference pathway through KEGG orthologs, so not all of it need apply to this organism.
Only part of this genome's gene assignments is listed here.

Reaction sequence 1:
1) L-Serine <=> O-Acetyl-L-serine. L-Serine + Acetyl-CoA <=> O-Acetyl-L-serine + CoA (R00586, EC 2.3.1.30). Catalysed by serine O-acetyltransferase: cysE (H8790_09310).
2) O-Acetyl-L-serine + Hydrogen sulfide => L-Cysteine. O-Acetyl-L-serine + Hydrogen sulfide <=> L-Cysteine + Acetate (R00897, EC 2.5.1.47). Catalysed by cysteine synthase: cysK (H8790_04215), cysK (H8790_10505).

Further reactions:
  S-Methyl-5-thio-D-ribose 1-phosphate <=> S-Methyl-5-thio-D-ribulose 1-phosphate (R04420, EC 5.3.1.23). Catalysed by methylthioribose-1-phosphate isomerase: mtnA (H8790_08755).
  L-Aspartate => 4-Phospho-L-aspartate. ATP + L-Aspartate <=> ADP + 4-Phospho-L-aspartate (R00480, EC 2.7.2.4). Catalysed by aspartate kinase: H8790_07670.
  4-Phospho-L-aspartate => L-Aspartate 4-semialdehyde. L-Aspartate 4-semialdehyde + Orthophosphate + NADP+ <=> 4-Phospho-L-aspartate + NADPH + H+ (R02291, EC 1.2.1.11). Catalysed by aspartate-semialdehyde dehydrogenase: asd (H8790_05985).
  L-Homoserine <=> O-Succinyl-L-homoserine. Succinyl-CoA + L-Homoserine <=> CoA + O-Succinyl-L-homoserine (R01777, EC 2.3.1.46). Catalysed by homoserine O-succinyltransferase/O-acetyltransferase: metA (H8790_08350).
  L-Cystathionine => L-Homocysteine. L-Cystathionine + H2O <=> L-Homocysteine + Ammonia + Pyruvate (R01286, EC 4.4.1.13). Catalysed by cysteine-S-conjugate beta-lyase: H8790_04870.
  S-Adenosyl-L-methionine => S-Adenosyl-L-homocysteine. S-Adenosyl-L-methionine + DNA cytosine <=> S-Adenosyl-L-homocysteine + 5-Methylcytosine in DNA (R04858, EC 2.1.1.37). Catalysed by DNA (cytosine-5)-methyltransferase 1: dcm (H8790_02200), dcm (H8790_03955).
  L-Homocysteine => L-Methionine. S-Methyl-L-methionine + L-Homocysteine <=> 2 L-Methionine (R11063, EC 2.1.1.10). Catalysed by homocysteine S-methyltransferase: mmuM (H8790_02870).
  L-Homoserine => O-Acetyl-L-homoserine. Acetyl-CoA + L-Homoserine <=> CoA + O-Acetyl-L-homoserine (R01776, EC 2.3.1.31). Catalysed by homoserine O-succinyltransferase/O-acetyltransferase: metA.
  L-Cysteine <=> Pyruvate. L-Cysteine + H2O <=> Hydrogen sulfide + Pyruvate + Ammonia (R00782, EC 4.4.1.13). Catalysed by cysteine-S-conjugate beta-lyase: H8790_04870.
  3-Sulfino-L-alanine => 3-Sulfinylpyruvate. 3-Sulfino-L-alanine + 2-Oxoglutarate <=> 3-Sulfinylpyruvate + L-Glutamate (R02619, EC 2.6.1.1). Catalysed by aspartate aminotransferase: H8790_08825.
  L-Cysteine <=> Mercaptopyruvate. L-Cysteine + 2-Oxoglutarate <=> Mercaptopyruvate + Glutamate (R00896, EC 2.6.1.1). Catalysed by aspartate aminotransferase: H8790_08825.
  L-Cysteate <=> 3-Sulfopyruvate. L-Cysteate + 2-Oxoglutarate <=> 3-Sulfopyruvate + L-Glutamate (R02433, EC 2.6.1.1). Catalysed by aspartate aminotransferase: H8790_08825.
  L-Cystine => Thiocysteine. L-Cystine + H2O <=> Pyruvate + Ammonia + Thiocysteine (R02408, EC 4.4.1.13). Catalysed by cysteine-S-conjugate beta-lyase: H8790_04870.
  O-Phospho-L-serine <=> 3-Phosphonooxypyruvate. O-Phospho-L-serine + 2-Oxoglutarate <=> 3-Phosphonooxypyruvate + L-Glutamate (R04173, EC 2.6.1.52). Catalysed by phosphoserine aminotransferase: serC (H8790_07845).
  3-Phosphonooxypyruvate <=> 3-Phospho-D-glycerate. 3-Phospho-D-glycerate + NAD+ <=> 3-Phosphonooxypyruvate + NADH + H+ (R01513, EC 1.1.1.95). Catalysed by D-3-phosphoglycerate dehydrogenase / 2-oxoglutarate reductase: H8790_04705.
  O-Phospho-L-serine => L-Cysteine. O-Phospho-L-serine + Hydrogen sulfide <=> L-Cysteine + Orthophosphate (R07274, EC 2.5.1.47). Catalysed by cysteine synthase: cysK.

This pathway is Cysteine and methionine metabolism - Oscillibacter hominis.
KEGG pathway ohi00270
Class: Metabolism > Amino acid metabolism

Cysteine and methionine are sulfur-containing amino acids. Cysteine is synthesized from serine through different pathways in different organism groups. In bacteria and plants, cysteine is converted from serine (via acetylserine) by transfer of hydrogen sulfide. In animals, methionine-derived homocysteine is used as sulfur source and its condensation product with serine (cystathionine) is converted to cysteine. Cysteine is metabolized to pyruvate in multiple routes. Methionine is an essential amino acid, which animals cannot synthesize. In bacteria and plants, methionine is synthesized from aspartate. S-Adenosylmethionine (SAM), synthesized from methionine and ATP, is a methyl group donor in many important transfer reactions including DNA methylation for regulation of gene expression. SAM may also be used to regenerate methionine in the methionine salvage pathway.

Modules complete in this genome:
  Cysteine biosynthesis, serine => cysteine (M00021)
